Isoleucine, leucine, valine biosynthesis in Peterkaempfera bronchialis DSM 106435

Genome GCF_003258605.2 (Actinomycetota); 10 of 11 orthologous groups present.

- IlvA, Threonine deaminase (COG1171; EC 4.3.1.19): C7M71_RS05030 (WP_111494571.1, 319 aa), C7M71_RS17850 (WP_111492335.1, 325 aa), C7M71_RS19155 (WP_111490503.1, 405 aa)
  L-threonine = 2-oxobutanoate + NH4(+)
- IlvB, Acetolactate synthase large subunit (COG0028; EC 2.2.1.6): C7M71_RS21255 (WP_111492063.1, 616 aa), C7M71_RS27200 (WP_111490039.1, 580 aa)
  2 pyruvate + H(+) = (2S)-2-acetolactate + CO2
- IlvH, Acetolactate synthase small subunit (COG0440; EC 2.2.1.6): C7M71_RS21260 (WP_111492064.1, 174 aa)
  2 pyruvate + H(+) = (2S)-2-acetolactate + CO2
- IlvC, Ketol-acid reductoisomerase (COG0059; EC 1.1.1.86): C7M71_RS21265 (WP_111492065.1, 332 aa)
  (1) (2R)-2,3-dihydroxy-3-methylbutanoate + NADP(+) = (2S)-2-acetolactate + NADPH + H(+). (2) (2R,3R)-2,3-dihydroxy-3-methylpentanoate + NADP(+) = (S)-2-ethyl-2-hydroxy-3-oxobutanoate + NADPH + H(+)
- IlvD, Dihydroxyacid dehydratase (COG0129; EC 4.2.1.9): C7M71_RS17420 (WP_111492186.1, 619 aa)
  (2R)-2,3-dihydroxy-3-methylbutanoate = 3-methyl-2-oxobutanoate + H2O
- LeuA, Isopropylmalate synthase (COG0119; EC 2.3.3.13): C7M71_RS04275 (WP_229758533.1, 342 aa), C7M71_RS05340 (WP_111489342.1, 346 aa), C7M71_RS08615 (WP_111493333.1, 593 aa), C7M71_RS09605 (WP_111493149.1, 320 aa), C7M71_RS21290 (WP_111494063.1, 554 aa)
  3-methyl-2-oxobutanoate + acetyl-CoA + H2O = (2S)-2-isopropylmalate + CoA + H(+)
- LeuC, 3-isopropylmalate dehydratase large subunit (COG0065; EC 4.2.1.33): C7M71_RS21385 (WP_111491156.1, 473 aa)
  (2R,3S)-3-isopropylmalate = (2S)-2-isopropylmalate
- LeuD, 3-isopropylmalate dehydratase small subunit (COG0066; EC 4.2.1.33): C7M71_RS21390 (WP_111491157.1, 198 aa)
  (2R,3S)-3-isopropylmalate = (2S)-2-isopropylmalate
- IlvE, Branched-chain amino acid aminotransferase (COG0115; EC 2.6.1.42): C7M71_RS12585 (WP_111490888.1, 257 aa), C7M71_RS21285 (WP_111494061.1, 372 aa), C7M71_RS28120 (WP_111494119.1, 272 aa)
  L-leucine + 2-oxoglutarate = 4-methyl-2-oxopentanoate + L-glutamate
- AspB, Alanine aminotransferase (COG0436; EC 2.6.1.2): C7M71_RS12130 (WP_111489985.1, 419 aa), C7M71_RS19210 (WP_111494667.1, 404 aa), C7M71_RS19610 (WP_111493011.1, 382 aa), C7M71_RS26520 (WP_111492521.1, 388 aa), C7M71_RS27325 (WP_111490948.1, 403 aa)
  L-alanine + 2-oxoglutarate = pyruvate + L-glutamate
Not found in this genome: TyrB (COG1448)
